Protein translocation > peroxisome > importomer translocation system > receptor monoubiquitination system > membrane anchor component Pex22
Aegilops tauschii, MapMan bin assignment (PLAZA 5.0)

Identifier: 23.4.1.3.3
Parent bin: Protein translocation > peroxisome > importomer translocation system > receptor monoubiquitination system

Genes assigned to this bin (2):
- AET2Gv21056000
- AET2Gv21205600
